A KEGG organism pathway
Organism: Globicephala melas (long-finned pilot whale) (Eukaryotes > Animals > Mammals > Artiodactyla)
Projected from a reference pathway through KEGG orthologs, so not all of it need apply to this organism.

[Interactions and regulation (reference wiring, genes placed by orthology)]
* CACNA1G/CACNA1H/CACNA1I is linked to TRPC1/TRPC4/TRPC5 (relation type not given).
* GABBR2/GABBR1 is linked to KCNJ11 group (KCNJ11, KCNJ3, KCNJ6, KCNJ9, KCNJ5) (relation type not given).
* Estradiol-17beta is linked to KISS1 (relation type not given).
* KISS1 is linked to KISS1R (relation type not given).
* KISS1R is linked to GNAQ/GNA11, PIK3R1 group (PIK3R1, PIK3R3, PIK3R2, PIK3CA, PIK3CB, PIK3CD) and ARRB1/ARRB2 (relation type not given).
* GNAQ/GNA11 is linked to PLCB3 group (PLCB3, PLCB2, PLCB4, PLCB1) (relation type not given).
* PLCB3 group is linked to Diacylglycerol and D-myo-Inositol 1,4,5-trisphosphate (relation type not given).
* Diacylglycerol is linked to PRKCA/PRKCB/PRKCG, TRPC1/TRPC4/TRPC5 and KCNJ11 group (relation type not given).
* PRKCA/PRKCB/PRKCG is linked to HRAS/KRAS/NRAS and KCNN1 group (KCNN1, KCNN2, KCNN3, KCNN4) (relation type not given).
* HRAS/KRAS/NRAS is linked to RAF1 (relation type not given).
* RAF1 is linked to MAP2K1/MAP2K2 (relation type not given).
* MAP2K1/MAP2K2 is linked to MAPK1/MAPK3 (relation type not given).
* MAPK1/MAPK3 is linked to GNRH1/115847548 [GNRH] (relation type not given).
* D-myo-Inositol 1,4,5-trisphosphate is linked to ITPR1/ITPR2 (relation type not given).
* ITPR1/ITPR2 is linked to Calcium cation (relation type not given).
* Calcium cation is linked to PRKCA/PRKCB/PRKCG (relation type not given).
* ARRB1/ARRB2 is linked to MAPK1/MAPK3 (relation type not given).
* PIK3R1 group is linked to AKT3/AKT2/AKT1 (relation type not given).
* AKT3/AKT2/AKT1 is linked to GNRH1/115847548 [GNRH] (relation type not given).
* Testosterone is linked to KISS1 (relation type not given).
* Estradiol-17beta is linked to ESR2 and GPER1 (relation type not given).
* ESR2 is linked to CACNA1G, CACNA1H and CACNA1I (relation type not given).

[Genes]
* PIK3CA (115856680): (RefSeq) phosphatidylinositol 4,5-bisphosphate 3-kinase catalytic subunit alpha isoform [K00922; EC 2.7.1.153]
* PIK3CB (115862047): (RefSeq) phosphatidylinositol 4,5-bisphosphate 3-kinase catalytic subunit beta isoform isoform X1 [K00922; EC 2.7.1.153]
* PIK3CD (115864996): (RefSeq) phosphatidylinositol 4,5-bisphosphate 3-kinase catalytic subunit delta isoform isoform X1 [K00922; EC 2.7.1.153]
* PIK3R1 (115846155): (RefSeq) phosphatidylinositol 3-kinase regulatory subunit alpha isoform X1 [K02649]
* PIK3R3 (115860360): (RefSeq) phosphatidylinositol 3-kinase regulatory subunit gamma isoform X1 [K02649]
* PIK3R2 (115865378): (RefSeq) phosphatidylinositol 3-kinase regulatory subunit beta isoform X1 [K02649]
* PRKCA (115842743): (RefSeq) protein kinase C alpha type [K02677; EC 2.7.11.13]
* HRAS (115849552): (RefSeq) GTPase HRas isoform X1 [K02833]
* GPER1 (115848714): G-protein coupled estrogen receptor 1 [K04246]
* RAF1 (115844121): RAF proto-oncogene serine/threonine-protein kinase [K04366; EC 2.7.11.1]
* MAP2K1 (115862891): mitogen-activated protein kinase kinase 1 [K04368; EC 2.7.12.2]
* MAP2K2 (115865036): mitogen-activated protein kinase kinase 2 [K04369; EC 2.7.12.2]
* MAPK1 (115841907): mitogen-activated protein kinase 1/3 [K04371; EC 2.7.11.24]
* MAPK3 (115861165): mitogen-activated protein kinase 1/3 [K04371; EC 2.7.11.24]
* ARRB1 (115841779): (RefSeq) beta-arrestin-1 isoform X2 [K04439]
* ARRB2 (115856137): (RefSeq) beta-arrestin-2 isoform X1 [K04439]
* AKT3 (115859512): RAC serine/threonine-protein kinase [K04456; EC 2.7.11.1]
* AKT2 (115862431): RAC serine/threonine-protein kinase [K04456; EC 2.7.11.1]
* AKT1 (115867161): RAC serine/threonine-protein kinase [K04456; EC 2.7.11.1]
* GABBR2 (115838681): gamma-aminobutyric acid type B receptor [K04615]
* GABBR1 (115848804): gamma-aminobutyric acid type B receptor [K04615]
* GNAQ (115863786): guanine nucleotide-binding protein G(q) subunit alpha [K04634]
* GNA11 (115846684): guanine nucleotide-binding protein subunit alpha-11 [K04635]
* CACNA1C (115841104): voltage-dependent calcium channel L type alpha-1C [K04850]
* CACNA1D (115858982): voltage-dependent calcium channel L type alpha-1D [K04851]
* CACNA1F (115847133): voltage-dependent calcium channel L type alpha-1F [K04853]
* CACNA1G (115843636): voltage-dependent calcium channel T type alpha-1G [K04854]
* CACNA1H (115861448): voltage-dependent calcium channel T type alpha-1H [K04855]
* CACNA1I (115852774): voltage-dependent calcium channel T type alpha-1I [K04856]
* CACNA1S (115845968): voltage-dependent calcium channel L type alpha-1S [K04857]
* KCNN1 (115865383): potassium intermediate/small conductance calcium-activated channel subfamily N member 1 [K04942]
* KCNN2 (115860240): potassium intermediate/small conductance calcium-activated channel subfamily N member 2 [K04943]
* KCNN3 (115844795): potassium intermediate/small conductance calcium-activated channel subfamily N member 3 [K04944]
* KCNN4 (115862344): potassium intermediate/small conductance calcium-activated channel subfamily N member 4 [K04945]
* HCN1 (115866473): hyperpolarization activated cyclic nucleotide-gated potassium channel 1 [K04954]
* HCN2 (115846670): hyperpolarization activated cyclic nucleotide-gated potassium channel 2 [K04955]
* HCN3 (115844815): hyperpolarization activated cyclic nucleotide-gated potassium channel 3 [K04956]
* ITPR1 (115859112): inositol 1,4,5-triphosphate receptor type 1 [K04958]
* ITPR2 (115839157): inositol 1,4,5-triphosphate receptor type 2 [K04959]
* TRPC1 (115862011): transient receptor potential cation channel subfamily C member 1 [K04964]
* TRPC4 (115866696): transient receptor potential cation channel subfamily C member 4 [K04967]
* TRPC5 (115841623): transient receptor potential cation channel subfamily C member 5 [K04968]
* KCNJ3 (115851046): potassium inwardly-rectifying channel subfamily J member 3 [K04997]
* KCNJ5 (115844186): potassium inwardly-rectifying channel subfamily J member 5 [K04999]
* KCNJ6 (115865870): potassium inwardly-rectifying channel subfamily J member 6 [K05000]
* KCNJ9 (115844839): potassium inwardly-rectifying channel subfamily J member 9 [K05002]
* KCNJ11 (115839614): potassium inwardly-rectifying channel subfamily J member 11 [K05004]
* 115847548: gonadotropin-releasing hormone [K05252]
* GNRH1 (115864989): gonadotropin-releasing hormone [K05252]
* PLCB3 (115840589): (RefSeq) 1-phosphatidylinositol 4,5-bisphosphate phosphodiesterase beta-3 [K05858; EC 3.1.4.11]
* PLCB2 (115845249): (RefSeq) 1-phosphatidylinositol 4,5-bisphosphate phosphodiesterase beta-2 isoform X1 [K05858; EC 3.1.4.11]
* PLCB4 (115861605): (RefSeq) 1-phosphatidylinositol 4,5-bisphosphate phosphodiesterase beta-4 isoform X1 [K05858; EC 3.1.4.11]
* PLCB1 (115861608): (RefSeq) 1-phosphatidylinositol 4,5-bisphosphate phosphodiesterase beta-1 isoform X1 [K05858; EC 3.1.4.11]
* SPP1 (115858109): secreted phosphoprotein 1 [K06250]
* KRAS (115839163): (RefSeq) GTPase KRas isoform X2 [K07827]
* NRAS (115859783): (RefSeq) GTPase NRas [K07828]
* KISS1R (115846629): KISS1 receptor [K08374]
* LHB (115862182): lutropin subunit beta [K08521]
* CGA (115854713): glycoprotein hormones alpha chain [K08522]
* ESR2 (115852383): estrogen receptor beta [K08551]
* PRKCB (115861107): classical protein kinase C beta type [K19662; EC 2.7.11.13]
* PRKCG (115847731): classical protein kinase C gamma type [K19663; EC 2.7.11.13]
* KISS1 (132593253): metastasis-suppressor KiSS-1 [K23140]

Name of this pathway: GnRH secretion - Globicephala melas (long-finned pilot whale)
KEGG pathway gmf04929
Class: Organismal Systems > Endocrine system
